Alginate biosynthesis in Streptomyces griseoflavus Tu4000

Class: Glycan biosynthesis. Proteins placed by automatic annotation (unreviewed entries).

Other members. Genes: SSRG_01354 (D9XM63)
